L-cysteine biosynthesis in Amblyomma cajennense

Class: Amino-acid biosynthesis. Proteins placed by automatic annotation (unreviewed entries).

Sub-pathway: L-cysteine from L-homocysteine and L-serine
Step 1 of 2: cystathionine beta-synthase (EC 4.2.1.22). Genes: A0A023FKD8, A0A023FM23, A0A023FN00
  L-homocysteine + L-serine = L,L-cystathionine + H2O [RHEA:10112]
